# LOC101506684 targets

Organism: Cicer arietinum
Source: PlantRegMap
Method: promoter scan with the factor's binding motif, no further support

Genes with the motif in their promoter (266):
accD, LOC101488320, LOC101488376, LOC101488747, LOC101489301, LOC101489456, LOC101489475, LOC101489505, LOC101489520, LOC101489625, LOC101489674, LOC101489879, LOC101490403, LOC101490437, LOC101490444, LOC101490598, LOC101490610, LOC101490700, LOC101490777, LOC101491059, LOC101491191, LOC101491264, LOC101491271, LOC101491357, LOC101491370,
LOC101491506, LOC101491552, LOC101491578, LOC101491584, LOC101491591, LOC101491595, LOC101491604, LOC101492098, LOC101492175, LOC101492227, LOC101492337, LOC101492367, LOC101492372, LOC101492495, LOC101492597, LOC101492904, LOC101493080, LOC101493174, LOC101493598, LOC101494097, LOC101494132, LOC101494296, LOC101494327, LOC101494457, LOC101494501,
LOC101494514, LOC101494557, LOC101494603, LOC101494610, LOC101494724, LOC101494826, LOC101494898, LOC101494998, LOC101495095, LOC101495178, LOC101495183, LOC101495229, LOC101495303, LOC101495480, LOC101495497, LOC101495561, LOC101495564, LOC101495753, LOC101496280, LOC101496322, LOC101496576, LOC101496650, LOC101496655, LOC101496979, LOC101497058,
LOC101497263, LOC101497537, LOC101497551, LOC101497598, LOC101497686, LOC101497796, LOC101497872, LOC101497903, LOC101497939, LOC101497944, LOC101498213, LOC101498462, LOC101498612, LOC101498683, LOC101498690, LOC101498693, LOC101498883, LOC101498941, LOC101499123, LOC101499199, LOC101499389, LOC101499405, LOC101499481, LOC101499959, LOC101500002,
LOC101500285, LOC101500527, LOC101500565, LOC101500672, LOC101500673, LOC101500758, LOC101501026, LOC101501081, LOC101501342, LOC101501522, LOC101501743, LOC101501856, LOC101501955, LOC101501965, LOC101502115, LOC101502155, LOC101502168, LOC101502456, LOC101502691, LOC101502941, LOC101502970, LOC101503050, LOC101503363, LOC101503390, LOC101503484,
LOC101503519, LOC101503520, LOC101503534, LOC101503553, LOC101503578, LOC101503668, LOC101503766, LOC101503888, LOC101504002, LOC101504062, LOC101504148, LOC101504324, LOC101504663, LOC101504813, LOC101504933, LOC101505023, LOC101505078, LOC101505240, LOC101506026, LOC101506170, LOC101506368, LOC101506468, LOC101506514, LOC101506697, LOC101506750,
LOC101506753, LOC101506816, LOC101506865, LOC101506874, LOC101507109, LOC101507163, LOC101507348, LOC101507409, LOC101507448, LOC101507456, LOC101507598, LOC101507746, LOC101508144, LOC101508249, LOC101508399, LOC101508493, LOC101508624, LOC101508649, LOC101508659, LOC101508722, LOC101508747, LOC101508776, LOC101508950, LOC101509051, LOC101509078,
LOC101509131, LOC101509216, LOC101509361, LOC101509692, LOC101509724, LOC101509754, LOC101509991, LOC101510276, LOC101510279, LOC101510354, LOC101510394, LOC101510402, LOC101510521, LOC101510631, LOC101510814, LOC101511052, LOC101511263, LOC101511307, LOC101511914, LOC101512187, LOC101512223, LOC101512328, LOC101512475, LOC101512501, LOC101512568,
LOC101512681, LOC101512707, LOC101512751, LOC101512769, LOC101512788, LOC101512857, LOC101512920, LOC101512960, LOC101513003, LOC101513177, LOC101513204, LOC101513249, LOC101513434, LOC101513443, LOC101513477, LOC101513496, LOC101513741, LOC101513813, LOC101513828, LOC101513844, LOC101513859, LOC101513944, LOC101514014, LOC101514075, LOC101514127,
LOC101514215, LOC101514377, LOC101514382, LOC101514822, LOC101514947, LOC101515306, LOC101515390, LOC101515459, LOC101515586, LOC101515723, LOC105851183, LOC105851342, LOC105851439, LOC105851508, LOC105851587, LOC105851620, LOC105851668, LOC105851706, LOC105851728, LOC105852113, LOC105852145, LOC105852153, LOC105852226, LOC105852239, LOC105852412,
LOC105852481, LOC105852538, LOC105852650, LOC105852779, LOC105852781, LOC105852899, LOC105852979, LOC105853044, LOC105853091, LOC105853106, TRNAA-AGC, TRNAF-GAA, TRNAG-GCC, TRNAL-AAG, UGT73P4, UGT79B26

Product: homeobox-leucine zipper protein HAT5
